Thiamine metabolism - Facklamia hominis
KEGG pathway fhm00730
Organism: Facklamia hominis (Prokaryotes > Bacteria > Bacilli > Facklamia)
Derived from the reference map by orthology, which does not show that the pathway is active here.
Class: Metabolism > Metabolism of cofactors and vitamins

[Reactions]
  Thiamin monophosphate => Thiamine. Thiamin monophosphate + H2O <=> Thiamine + Orthophosphate (R02135, EC 3.1.3.1, 3.1.3.100). Catalysed by alkaline phosphatase: R0V13_03070; ribosome biogenesis GTPase / thiamine phosphate phosphatase: rsgA (R0V13_05445).
  Thiamine => Thiamin diphosphate. ATP + Thiamine <=> AMP + Thiamin diphosphate (R00619, EC 2.7.6.2). Catalysed by thiamine pyrophosphokinase: R0V13_05435.
  Thiamin diphosphate => Thiamin monophosphate. Thiamin diphosphate + H2O <=> Thiamin monophosphate + Orthophosphate (R00615, EC 3.6.1.-). Catalysed by ribosome biogenesis GTPase / thiamine phosphate phosphatase: rsgA.
  Thiamin diphosphate => Thiamin triphosphate. Thiamin diphosphate + ADP <=> Thiamin triphosphate + AMP (R11319, EC 2.7.4.3). Catalysed by adenylate kinase: R0V13_09795.
  [Enzyme]-cysteine + L-Cysteine => [Enzyme]-S-sulfanylcysteine. [Enzyme]-cysteine + L-Cysteine <=> [Enzyme]-S-sulfanylcysteine + L-Alanine (R07460, EC 2.8.1.7). Catalysed by cysteine desulfurase: R0V13_04160, R0V13_05770.
